Isopentenyl diphosphate biosynthesis via DXP pathway in Achromobacter animicus

Class: Isoprenoid biosynthesis. Proteins placed by automatic annotation (unreviewed entries).

Sub-pathway: isopentenyl diphosphate from 1-deoxy-D-xylulose 5-phosphate
Step 1 of 6: 1-deoxy-D-xylulose-5-phosphate reductoisomerase (EC 1.1.1.267). Genes: dxr (LMG26690_00938, A0A6S6ZYU4)
  2-C-methyl-D-erythritol 4-phosphate + NADP(+) = 1-deoxy-D-xylulose 5-phosphate + NADPH + H(+) [RHEA:13717]
Step 2 of 6: 2-C-methyl-D-erythritol 4-phosphate cytidylyltransferase (EC 2.7.7.60). Genes: ispD (LMG26690_02066, A0A6S6ZRK0)
  2-C-methyl-D-erythritol 4-phosphate + CTP + H(+) = 4-CDP-2-C-methyl-D-erythritol + diphosphate [RHEA:13429]
Step 3 of 6: 4-(cytidine 5'-diphospho)-2-C-methyl-D-erythritol kinase (EC 2.7.1.148). Genes: ispE (LMG26690_01570, A0A6S6ZL08)
  4-CDP-2-C-methyl-D-erythritol + ATP = 4-CDP-2-C-methyl-D-erythritol 2-phosphate + ADP + H(+) [RHEA:18437]
Step 4 of 6: 2-C-methyl-D-erythritol 2,4-cyclodiphosphate synthase (EC 4.6.1.12). Genes: ispF (LMG26690_02065, A0A6S6ZS66)
  4-CDP-2-C-methyl-D-erythritol 2-phosphate = 2-C-methyl-D-erythritol 2,4-cyclic diphosphate + CMP [RHEA:23864]
Step 5 of 6: (E)-4-hydroxy-3-methylbut-2-enyl-diphosphate synthase (flavodoxin) (EC 1.17.7.3). Genes: ispG (LMG26690_04428, A0A6S7AMB1)
  (2E)-4-hydroxy-3-methylbut-2-enyl diphosphate + oxidized [flavodoxin] + H2O + 2 H(+) = 2-C-methyl-D-erythritol 2,4-cyclic diphosphate + reduced [flavodoxin] [RHEA:43604]
Step 6 of 6: 4-hydroxy-3-methylbut-2-enyl diphosphate reductase (EC 1.17.7.4). Genes: ispH (LMG26690_04005, A0A6S7AAD8)
  dimethylallyl diphosphate + 2 oxidized [2Fe-2S]-[ferredoxin] + H2O = (2E)-4-hydroxy-3-methylbut-2-enyl diphosphate + 2 reduced [2Fe-2S]-[ferredoxin] + 2 H(+) [RHEA:24825]
  isopentenyl diphosphate + 2 oxidized [2Fe-2S]-[ferredoxin] + H2O = (2E)-4-hydroxy-3-methylbut-2-enyl diphosphate + 2 reduced [2Fe-2S]-[ferredoxin] + 2 H(+) [RHEA:24488]
